Carbon fixation in photosynthetic organisms - Sediminispirochaeta smaragdinae
KEGG pathway ssm00710
Organism: Sediminispirochaeta smaragdinae (Prokaryotes > Bacteria > Spirochaetota > Sediminispirochaeta)
The steps and any description are KEGG's general ones. This genome's genes are matched to them by orthology.
Class: Metabolism > Energy metabolism

[CAM (Crassulacean acid metabolism), light (module M00169, complete in this genome)]
1) (S)-Malate <=> Pyruvate + CO2. (S)-Malate + NADP+ <=> Pyruvate + CO2 + NADPH + H+ (R00216, EC 1.1.1.40). Catalysed by malate dehydrogenase (oxaloacetate-decarboxylating)(NADP+): Spirs_0987.
2) Pyruvate => Phosphoenolpyruvate. ATP + Pyruvate + Orthophosphate <=> AMP + Phosphoenolpyruvate + Diphosphate (R00206, EC 2.7.9.1). Catalysed by pyruvate, orthophosphate dikinase: Spirs_1716, Spirs_2418.

[Reductive pentose phosphate cycle (Calvin cycle) (module M00165, partly present)]
1) CO2 + D-Ribulose 1,5-bisphosphate => 3-Phospho-D-glycerate. Reaction R00024. No gene is listed for this step.
2) 3-Phospho-D-glycerate => 3-Phospho-D-glyceroyl phosphate. ATP + 3-Phospho-D-glycerate <=> ADP + 3-Phospho-D-glyceroyl phosphate (R01512, EC 2.7.2.3). Catalysed by phosphoglycerate kinase: Spirs_0989, Spirs_2444.
3) 3-Phospho-D-glyceroyl phosphate => D-Glyceraldehyde 3-phosphate. D-Glyceraldehyde 3-phosphate + Orthophosphate + NAD+ <=> 3-Phospho-D-glyceroyl phosphate + NADH + H+ (R01061, EC 1.2.1.12, 1.2.1.59). Catalysed by glyceraldehyde 3-phosphate dehydrogenase (phosphorylating): Spirs_2445; glyceraldehyde-3-phosphate dehydrogenase (NAD(P)+) (phosphorylating): Spirs_0990. Alternatively: D-Glyceraldehyde 3-phosphate + Orthophosphate + NADP+ <=> 3-Phospho-D-glyceroyl phosphate + NADPH + H+ (R01063, EC 1.2.1.59). Catalysed by glyceraldehyde-3-phosphate dehydrogenase (NAD(P)+) (phosphorylating): Spirs_0990.
4) D-Glyceraldehyde 3-phosphate <=> Glycerone phosphate (R01015, EC 5.3.1.1). Catalysed by triosephosphate isomerase (TIM): Spirs_2443.
5) D-Glyceraldehyde 3-phosphate + Glycerone phosphate => D-Fructose 1,6-bisphosphate. D-Fructose 1,6-bisphosphate <=> Glycerone phosphate + D-Glyceraldehyde 3-phosphate (R01068, EC 4.1.2.13). Catalysed by fructose-bisphosphate aldolase, class I: Spirs_3511; fructose-bisphosphate aldolase, class II: Spirs_0737, Spirs_0815, Spirs_1382, Spirs_2588, Spirs_3394, Spirs_3450.
6) D-Fructose 1,6-bisphosphate => D-Fructose 6-phosphate. Reaction R00762. No gene is listed for this step.
7) D-Fructose 6-phosphate + D-Glyceraldehyde 3-phosphate <=> D-Erythrose 4-phosphate + D-Xylulose 5-phosphate (R01067, EC 2.2.1.1). Catalysed by transketolase: Spirs_1027, Spirs_1028, Spirs_2991, Spirs_2992, Spirs_4286.
8) D-Erythrose 4-phosphate + Glycerone phosphate => Sedoheptulose 1,7-bisphosphate. Sedoheptulose 1,7-bisphosphate <=> Glycerone phosphate + D-Erythrose 4-phosphate (R01829, EC 4.1.2.13). Catalysed by fructose-bisphosphate aldolase, class I: Spirs_3511; fructose-bisphosphate aldolase, class II: Spirs_0737, Spirs_0815, Spirs_1382, Spirs_2588, Spirs_3394, Spirs_3450.
9) From the product of step 7: D-Erythrose 4-phosphate + D-Fructose 6-phosphate => Sedoheptulose 7-phosphate + D-Glyceraldehyde 3-phosphate. Sedoheptulose 7-phosphate + D-Glyceraldehyde 3-phosphate <=> D-Erythrose 4-phosphate + D-Fructose 6-phosphate (R08575, EC 2.2.1.2). Catalysed by transaldolase: Spirs_1859, Spirs_3628.
10) From the product of step 8: Sedoheptulose 1,7-bisphosphate => Sedoheptulose 7-phosphate. Reaction R01845. No gene is listed for this step.
11) Sedoheptulose 7-phosphate + D-Glyceraldehyde 3-phosphate <=> D-Ribose 5-phosphate + D-Xylulose 5-phosphate (R01641, EC 2.2.1.1). Catalysed by transketolase: Spirs_1027, Spirs_1028, Spirs_2991, Spirs_2992, Spirs_4286.
12) D-Ribose 5-phosphate <=> D-Ribulose 5-phosphate (R01056, EC 5.3.1.6). Catalysed by ribose 5-phosphate isomerase B: Spirs_2662.
13) From the product of step 11: D-Xylulose 5-phosphate => D-Ribulose 5-phosphate. D-Ribulose 5-phosphate <=> D-Xylulose 5-phosphate (R01529, EC 5.1.3.1). Catalysed by ribulose-phosphate 3-epimerase: Spirs_0819, Spirs_2046.
14) D-Ribulose 5-phosphate => D-Ribulose 1,5-bisphosphate. Reaction R01523. No gene is listed for this step.

[Modules complete in this genome]
* CAM (Crassulacean acid metabolism), light (M00169)
